Organism: Triticum turgidum
Source: MapMan bin assignment (PLAZA 5.0)

Genes assigned to this bin (16):
TRITD1Av1G192040 TRITD1Bv1G182230 TRITD1Bv1G208020 TRITD2Bv1G043720 TRITD3Av1G143430 TRITD3Av1G192100 TRITD3Bv1G129080 TRITD3Bv1G174660 TRITD4Av1G198910 TRITD4Bv1G008180 TRITD5Av1G023890 TRITD5Av1G024510 TRITD5Bv1G025820 TRITD5Bv1G025990 TRITD7Av1G182900 TRITD7Bv1G137880

MapMan bin: RNA biosynthesis > transcriptional regulation > transcription factor (TCX/CPP)
Identifier: 15.5.9
Parent bin: RNA biosynthesis > transcriptional regulation
